Organism: Chenopodium quinoa
Source: MapMan bin assignment (PLAZA 5.0)

Genes assigned to this bin (2):
- LOC110687787 (cyclin-C1-1-like)
- LOC110703422 (cyclin-C1-1-like)

MapMan bin: RNA biosynthesis > RNA polymerase II-dependent transcription > transcription co-activation > MEDIATOR complex > regulatory kinase module > component CycC
Identifier: 15.3.4.4.4.4
Parent bin: RNA biosynthesis > RNA polymerase II-dependent transcription > transcription co-activation > MEDIATOR complex > regulatory kinase module
